Phenylalanine, tyrosine and tryptophan biosynthesis - Mycolicibacterium thermoresistibile
KEGG pathway mthn00400
Organism: Mycolicibacterium thermoresistibile (Prokaryotes > Bacteria > Actinomycetota > Mycolicibacterium)
The steps and any description are KEGG's general ones. This genome's genes are matched to them by orthology.
Class: Metabolism > Amino acid metabolism

Shikimate pathway, phosphoenolpyruvate + erythrose-4P => chorismate (module M00022, partly present):
1. Phosphoenolpyruvate + D-Erythrose 4-phosphate => 2-Dehydro-3-deoxy-D-arabino-heptonate 7-phosphate. Phosphoenolpyruvate + D-Erythrose 4-phosphate + H2O <=> 2-Dehydro-3-deoxy-D-arabino-heptonate 7-phosphate + Orthophosphate (R01826, EC 2.5.1.54). Catalysed by 3-deoxy-7-phosphoheptulonate synthase: aroG_1 (4412656_01042), aroG_2 (4412656_01866).
2. 2-Dehydro-3-deoxy-D-arabino-heptonate 7-phosphate => 3-Dehydroquinate. 2-Dehydro-3-deoxy-D-arabino-heptonate 7-phosphate <=> 3-Dehydroquinate + Orthophosphate (R03083, EC 4.2.3.4). Catalysed by 3-dehydroquinate synthase: aroB (4412656_02597).
3. 3-Dehydroquinate <=> 3-Dehydroshikimate. 3-Dehydroquinate <=> 3-Dehydroshikimate + H2O (R03084, EC 4.2.1.10). Catalysed by 3-dehydroquinate dehydratase II: aroQ (4412656_02596).
4. 3-Dehydroshikimate <=> Shikimate. Reaction R02413. No gene is listed for this step.
5. Shikimate => Shikimate 3-phosphate. ATP + Shikimate <=> ADP + Shikimate 3-phosphate (R02412, EC 2.7.1.71). Catalysed by shikimate kinase: aroK (4412656_02598).
6. Shikimate 3-phosphate <=> 5-O-(1-Carboxyvinyl)-3-phosphoshikimate. Phosphoenolpyruvate + Shikimate 3-phosphate <=> Orthophosphate + 5-O-(1-Carboxyvinyl)-3-phosphoshikimate (R03460, EC 2.5.1.19). Catalysed by 3-phosphoshikimate 1-carboxyvinyltransferase: aroA (4412656_01219).
7. 5-O-(1-Carboxyvinyl)-3-phosphoshikimate => Chorismate. 5-O-(1-Carboxyvinyl)-3-phosphoshikimate <=> Chorismate + Orthophosphate (R01714, EC 4.2.3.5). Catalysed by chorismate synthase: aroC (4412656_02599).

Tryptophan biosynthesis, chorismate => tryptophan (module M00023, partly present):
1. Chorismate => Anthranilate. Chorismate + Ammonia <=> Anthranilate + Pyruvate + H2O (R00985, EC 4.1.3.27). Catalysed by anthranilate synthase component I: trpE (4412656_02034). Alternatively: Chorismate + L-Glutamine <=> Anthranilate + Pyruvate + L-Glutamate (R00986, EC 4.1.3.27). Catalysed by anthranilate synthase component I: trpE.
2. Anthranilate <=> N-(5-Phospho-D-ribosyl)anthranilate. N-(5-Phospho-D-ribosyl)anthranilate + Diphosphate <=> Anthranilate + 5-Phospho-alpha-D-ribose 1-diphosphate (R01073, EC 2.4.2.18). Catalysed by anthranilate phosphoribosyltransferase: trpD (4412656_01851).
3. N-(5-Phospho-D-ribosyl)anthranilate <=> 1-(2-Carboxyphenylamino)-1-deoxy-D-ribulose 5-phosphate (R03509, EC 5.3.1.24). Catalysed by phosphoribosyl isomerase A: hisA (4412656_02029).
4. 1-(2-Carboxyphenylamino)-1-deoxy-D-ribulose 5-phosphate <=> Indoleglycerol phosphate. 1-(2-Carboxyphenylamino)-1-deoxy-D-ribulose 5-phosphate <=> Indoleglycerol phosphate + CO2 + H2O (R03508, EC 4.1.1.48). Catalysed by indole-3-glycerol phosphate synthase: trpC (4412656_02036).
5. Indoleglycerol phosphate <=> L-Tryptophan. L-Serine + Indoleglycerol phosphate <=> L-Tryptophan + D-Glyceraldehyde 3-phosphate + H2O (R02722, EC 4.2.1.20). Catalysed by tryptophan synthase alpha chain: trpA (4412656_02038); tryptophan synthase beta chain: trpB_1 (4412656_02037); tryptophan synthase beta chain: trpB_2 (4412656_02396).

Phenylalanine biosynthesis, chorismate => phenylpyruvate => phenylalanine (module M00024, partly present):
1. Chorismate <=> Prephenate (R01715, EC 5.4.99.5). Catalysed by chorismate mutase: 4412656_03781.
2. Prephenate => Phenylpyruvate. Prephenate <=> Phenylpyruvate + H2O + CO2 (R01373, EC 4.2.1.51). Catalysed by prephenate dehydratase: pheA (4412656_04424).
3. Phenylpyruvate <=> L-Phenylalanine. L-Phenylalanine + 2-Oxoglutarate <=> Phenylpyruvate + L-Glutamate (R00694, EC 2.6.1.9). Catalysed by histidinol-phosphate aminotransferase: hisC (4412656_02026), pat_1 (4412656_02146), pat_2 (4412656_04368).

Tyrosine biosynthesis, chorismate => HPP => tyrosine (module M00025, partly present):
1. Chorismate <=> Prephenate. Reaction R01715 (4412656_03781), as in step 1 of module M00024.
2. Prephenate <=> 3-(4-Hydroxyphenyl)pyruvate. Prephenate + NAD+ <=> 3-(4-Hydroxyphenyl)pyruvate + CO2 + NADH + H+ (R01728, EC 1.3.1.12). Catalysed by prephenate dehydrogenase: tyrC (4412656_04348).
3. 3-(4-Hydroxyphenyl)pyruvate <=> L-Tyrosine. L-Tyrosine + 2-Oxoglutarate <=> 3-(4-Hydroxyphenyl)pyruvate + L-Glutamate (R00734, EC 2.6.1.9). Catalysed by histidinol-phosphate aminotransferase: hisC, pat_1, pat_2.

Further reactions:
- L-Arogenate => L-Phenylalanine. L-Arogenate <=> L-Phenylalanine + H2O + CO2 (R00691, EC 4.2.1.51). Catalysed by prephenate dehydratase: pheA.
- Indoleglycerol phosphate <=> Indole. Indoleglycerol phosphate <=> Indole + D-Glyceraldehyde 3-phosphate (R02340, EC 4.2.1.20). Catalysed by tryptophan synthase alpha chain: trpA; tryptophan synthase beta chain: trpB_1; tryptophan synthase beta chain: trpB_2.
- Indole => L-Tryptophan. L-Serine + Indole <=> L-Tryptophan + H2O (R00674, EC 4.2.1.20). Catalysed by tryptophan synthase alpha chain: trpA; tryptophan synthase beta chain: trpB_1; tryptophan synthase beta chain: trpB_2.
